Gene set: MBF1
Species: Glycine max
Database: PlantGSEA
Description: MBF1 Transcription Factor Gene Family

Genes (4):
Glyma06g42890, Glyma06g42900, Glyma12g15410, Glyma12g15420
